Succinyl-CoA degradation in Onychostoma macrolepis

Class: Ketone metabolism. Proteins placed by automatic annotation (unreviewed entries).

Sub-pathway: acetoacetyl-CoA from succinyl-CoA
Step 1 of 1: 3-oxoacid CoA-transferase (EC 2.8.3.5). Genes: G5714_020664 (A0A7J6BUX1), G5714_009080 (A0A7J6CR54)
  a 3-oxo acid + succinyl-CoA = a 3-oxoacyl-CoA + succinate [RHEA:24564]
  acetoacetate + succinyl-CoA = acetoacetyl-CoA + succinate [RHEA:25480]
